Monoterpenoid biosynthesis in Pseudomonas guariconensis
Subsystem of 1288410.14 (emmamglass/ProbioticsAndWomensHealth), a genome-scale metabolic model of Pseudomonas guariconensis. It holds 4 reactions and 1 gene.
The model file names no subsystems; reactions are grouped by the subsystem or pathway that their identifiers have in BiGG, VMH, KEGG or MetaCyc, so a group may be only a fragment of its pathway.

1. (-)-Limonene,NADPH:oxygen oxidoreductase (6-hydroxylating), EC 1.14.13.48
   NADPH + O2 + H+ + Limonene → (-)-trans-Carveol + H2O + NADP  (cytosol)
   Genes: ag:AAC25032

2. Carveol Dehydrogenase, EC 1.1.1.243
   NADP + (-)-trans-Carveol ⇌ Carvol + NADPH + H+  (cytosol)
   Genes: ag:AAC25032

3. (-)-Limonene,NADPH:oxygen oxidoreductase (7-hydroxylating), EC 1.14.13.49
   NADPH + O2 + H+ + Limonene → Perillyl alcohol + H2O + NADP  (cytosol)
   Genes: ag:AAC25032

4. Geranyl-Diphosphate Diphosphate-Lyase [Cyclizing, (-)-Endo-Fenchol-Forming], EC 4.2.3.10
   H2O + Geranyldiphosphate ⇌ Fenchyl alcohol + PPi + H+  (cytosol)